Pathway: Toluene degradation - Serpentinimonas maccroryi
KEGG pathway cbab00623
Organism: Serpentinimonas maccroryi (Prokaryotes > Bacteria > Betaproteobacteria > Serpentinimonas)
The steps and any description are KEGG's general ones. This genome's genes are matched to them by orthology.
Class: Metabolism > Xenobiotics biodegradation and metabolism

Reactions:
* Benzaldehyde => Benzoate. Benzaldehyde + NAD+ + H2O <=> Benzoate + NADH + H+ (R01419, EC 1.2.1.28). Catalysed by benzaldehyde dehydrogenase (NAD): SMCB_2280.
* 3-Hydroxybenzaldehyde => 3-Hydroxybenzoate. 3-Hydroxybenzaldehyde + NAD+ + H2O <=> 3-Hydroxybenzoate + NADH + H+ (R07667, EC 1.2.1.28). Catalysed by benzaldehyde dehydrogenase (NAD): SMCB_2280.
* 4-Hydroxybenzaldehyde => 4-Hydroxybenzoate. 4-Hydroxybenzaldehyde + NAD+ + H2O <=> 4-Hydroxybenzoate + NADH + H+ (R01293, EC 1.2.1.28). Catalysed by benzaldehyde dehydrogenase (NAD): SMCB_2280.
* 3-Chloro-2-methyldienelactone => 3-Chloro-2-methylmaleylacetate. 3-Chloro-2-methyldienelactone + H2O <=> 3-Chloro-2-methylmaleylacetate (R09220, EC 3.1.1.45). Catalysed by carboxymethylenebutenolidase: SMCB_1956.
* 2-Chloro-5-methyl-cis-dienelactone => 2-Chloro-5-methylmaleylacetate. 2-Chloro-5-methyl-cis-dienelactone + H2O <=> 2-Chloro-5-methylmaleylacetate (R09222, EC 3.1.1.45). Catalysed by carboxymethylenebutenolidase: SMCB_1956.
